Target: TM2D3
Organism: Homo sapiens
Evidence: text mining, prediction, high-throughput screens or automatic expansion of pathway diagrams; not curated as such by hand
Identifier: Q9BRN9
Protein name: TM2 domain-containing protein 3

Text-mined or predicted regulation:
1. Transcription factors without a cited paper, each regulates transcription of TM2D3: CEBPA, E2F4, EGR1, ETS1, GATA2, HNF4A, MITF, SPI1, STAT1, TAL1, TFAP2C, ZNF263 [PAZAR, DoRothEA confidence D]; CTCF [ENCODE-proximal, PAZAR, DoRothEA confidence D]; CTCFL [ENCODE-proximal]; ELK1, ELK4, HES1 [ReMap, DoRothEA confidence D]